Pathway: RNA degradation - Natranaerofaba carboxydovora
KEGG pathway ncd03018
Organism: Natranaerofaba carboxydovora (Prokaryotes > Bacteria > Clostridia > Natranaerofaba)
Derived from the reference map by orthology, which does not show that the pathway is active here.
Class: Genetic Information Processing > Folding, sorting and degradation

## Genes
  eno (ACONDI_00184): Enolase [K01689; EC 4.2.1.11]
  pnp (ACONDI_00970): Polyribonucleotide nucleotidyltransferase [K00962; EC 2.7.7.8]
  rnr (ACONDI_00188): Ribonuclease R [K12573; EC 3.1.13.1]
  cshA (ACONDI_01212): DEAD-box ATP-dependent RNA helicase CshA [K05592; EC 5.6.2.7]
  rho (ACONDI_02743): Transcription termination factor Rho [K03628]
  rny (ACONDI_01033): Ribonuclease Y [K18682; EC 3.1.-.-]
  rnjA (ACONDI_00980): Ribonuclease J1 [K12574; EC 3.1.-.-]
  pfkA (ACONDI_00336): ATP-dependent 6-phosphofructokinase [K00850; EC 2.7.1.11]
  dnaK (ACONDI_00618): Chaperone protein DnaK [K04043]
  groL (ACONDI_02144): 60 kDa chaperonin [K04077; EC 5.6.1.7]
  hfq (ACONDI_01085): RNA-binding protein Hfq [K03666]
  cca_2 (ACONDI_02688): Multifunctional CCA protein [K00970; EC 2.7.7.19]
